Organism: Miscanthus sinensis
Source: MapMan bin assignment (PLAZA 5.0)

Genes assigned to this bin (2):
- Misin14G023400
- Misin15G012500

MapMan bin: Protein modification > protein folding > nascent polypeptide chaperone (TF)
Identifier: 18.13.3
Parent bin: Protein modification > protein folding
